# Galactose metabolism - Marinobacter psychrophilus
KEGG pathway mpq00052
Organism: Marinobacter psychrophilus (Prokaryotes > Bacteria > other Gammaproteobacteria > Marinobacter)
Derived from the reference map by orthology, which does not show that the pathway is active here.
Class: Metabolism > Carbohydrate metabolism

Reactions
- UDP-alpha-D-galactose <=> UDP-glucose. UDP-glucose <=> UDP-alpha-D-galactose (R00291, EC 5.1.3.2). Catalysed by UDP-glucose 4-epimerase: ABA45_10925.
- D-Tagatose 6-phosphate <=> D-Tagatose 1,6-bisphosphate. D-Tagatose 6-phosphate + ATP <=> D-Tagatose 1,6-bisphosphate + ADP (R03236, EC 2.7.1.11). Catalysed by ATP-dependent phosphofructokinase / diphosphate-dependent phosphofructokinase: ABA45_04270.
- D-Glucose 1-phosphate <=> UDP-glucose. UTP + D-Glucose 1-phosphate <=> Diphosphate + UDP-glucose (R00289, EC 2.7.7.9). Catalysed by UTP--glucose-1-phosphate uridylyltransferase: ABA45_10520.
- D-Glucose 1-phosphate <=> alpha-D-Glucose 6-phosphate (R00959, EC 5.4.2.2). Catalysed by phosphomannomutase / phosphoglucomutase: ABA45_16685.
